EMBL GEMs Sphingomonas laterariae LNB2: Transport
Organism: Sphingomonas laterariae LNB2
54 reactions and 30 genes.
The model file names no subsystems; reactions are grouped by the subsystem or pathway that their identifiers have in BiGG, VMH, KEGG or MetaCyc, so a group may be only a fragment of its pathway.

1. 2 Phosphoglycolate transport inout via proton symport
   H+ [extracellular space] + 2-Phosphoglycolate [extracellular space] ⇌ 2-Phosphoglycolate [cytosol] + H+ [cytosol]

2. 5 Methylthio D ribose transport inout via proton symport
   5-Methylthio-D-ribose [extracellular space] + H+ [extracellular space] ⇌ 5-Methylthio-D-ribose [cytosol] + H+ [cytosol]

3. N-Acetyl-D-glucosamine transport via PEP:Pyr PTS
   Phosphoenolpyruvate [cytosol] + N-Acetyl-D-glucosamine [extracellular space] → N-Acetyl-D-glucosamine 6-phosphate [cytosol] + Pyruvate [cytosol]
   Genes: WP_089218574.1 and WP_089219129.1 and WP_089220057.1

4. L-arabinose transport via proton symport
   L-Arabinose [extracellular space] + H+ [extracellular space] ⇌ L-Arabinose [cytosol] + H+ [cytosol]
   Genes: WP_089218287.1

5. L asparagine reversible transport via proton symport
   L-Asparagine [extracellular space] + H+ [extracellular space] ⇌ L-Asparagine [cytosol] + H+ [cytosol]

6. L aspartate reversible transport via proton symport
   L-Aspartate [extracellular space] + H+ [extracellular space] ⇌ L-Aspartate [cytosol] + H+ [cytosol]
   Genes: WP_089217979.1

7. Beta Alanine transport in via proton symport
   Beta-Alanine [extracellular space] + H+ [extracellular space] → Beta-Alanine [cytosol] + H+ [cytosol]
   Genes: WP_089218517.1

8. Calcium efflux  via ABC system, EC 3.6.3, 3.6.3.8
   ATP [cytosol] + Calcium [cytosol] + H2O [cytosol] → ADP [cytosol] + H+ [cytosol] + Phosphate [cytosol] + Calcium [extracellular space]
   Genes: WP_089221277.1

9. Cadminum transport out via antiport
   Cadmium [cytosol] + H+ [extracellular space] + Potassium [extracellular space] → H+ [cytosol] + Potassium [cytosol] + Cadmium [extracellular space]

10. Oligo-cellulose (6) transport via ABC system
   ATP [cytosol] + H2O [cytosol] + Cellulose (n=6 repeating units) [extracellular space] → ADP [cytosol] + H+ [cytosol] + Phosphate [cytosol] + Cellulose (n=6 repeating units) [cytosol]

11. Cellobiose transport via PEP:Pyr PTS
   Phosphoenolpyruvate [cytosol] + Cellobiose [extracellular space] → Pyruvate [periplasm] + 6pgg c [cytosol]

12. Choline sulfate transport in via ABC system
   ATP [cytosol] + H2O [cytosol] + Choline sulfate [extracellular space] → ADP [cytosol] + H+ [cytosol] + Phosphate [cytosol] + Choline sulfate [cytosol]

13. Citrate transport in via Mn complex
   Citrate [extracellular space] + H+ [extracellular space] + Mn2+ [extracellular space] → Citrate [cytosol] + H+ [cytosol] + Mn2+ [cytosol]

14. Citrate transport in via Ni complex
   Citrate [extracellular space] + H+ [extracellular space] + Nickel [extracellular space] → Citrate [cytosol] + H+ [cytosol] + Nickel [cytosol]

15. Citrate transport in via Zn complex
   Citrate [extracellular space] + H+ [extracellular space] + Zinc [extracellular space] → Citrate [cytosol] + H+ [cytosol] + Zinc [cytosol]

16. Cobalt (Co+2) transport via diffusion (extracellular to cytoplasm)
   Co2+ [cytosol] ⇌ Co2+ [extracellular space]
   Genes: WP_089219467.1

17. Chromate transport out via proton antiport
   H+ [extracellular space] + Chromate [cytosol] → H+ [cytosol] + Chromate [extracellular space]

18. Iron (II) transport via ABC system
   ATP [cytosol] + H2O [cytosol] + Fe2+ [extracellular space] → ADP [cytosol] + Fe2+ [cytosol] + H+ [cytosol] + Phosphate [cytosol]
   Genes: WP_089217653.1 or WP_089219137.1

19. Folate transport via proton simport
   H+ [extracellular space] + Folate [extracellular space] ⇌ H+ [cytosol] + Folate [cytosol]

20. D-fructose transport via PEP:Pyr PTS
   Phosphoenolpyruvate [cytosol] + D-Fructose [extracellular space] → D-Fructose 1-phosphate [cytosol] + Pyruvate [cytosol]
   Genes: WP_089220000.1

21. Glucose 1 phosphate transport via phosphate antiport
   2 Phosphate [cytosol] + D-Glucose 1-phosphate [extracellular space] → D-Glucose 1-phosphate [cytosol] + 2 Phosphate [extracellular space]

22. D-galactonate transport via proton symport, reversible
   D-Galactonate [extracellular space] + H+ [extracellular space] ⇌ D-Galactonate [cytosol] + H+ [cytosol]
   Genes: WP_089218096.1

23. D galactose transport in via proton symport
   D-Galactose [extracellular space] + H+ [extracellular space] → D-Galactose [cytosol] + H+ [cytosol]
   Genes: WP_089217922.1

24. D-galacturonate transport via proton symport, reversible
   D-Galacturonate [extracellular space] + H+ [extracellular space] ⇌ D-Galacturonate [cytosol] + H+ [cytosol]
   Genes: WP_089218096.1 or WP_089218681.1

25. D-gluconate transport via proton symport, reversible
   D-Gluconate [extracellular space] + H+ [extracellular space] ⇌ D-Gluconate [cytosol] + H+ [cytosol]

26. D-glucuronate transport via proton symport, reversible
   D-Glucuronate [extracellular space] + H+ [extracellular space] ⇌ D-Glucuronate [cytosol] + H+ [cytosol]
   Genes: WP_089218096.1 or WP_089218681.1

27. Glucan transport via ATP transporter
   ATP [cytosol] + H2O [cytosol] + Beta-1,3/1,4-glucan (Barley, n=6, Glc beta1->3,4 Glc) [extracellular space] → ADP [cytosol] + H+ [cytosol] + Phosphate [cytosol] + Beta-1,3/1,4-glucan (Barley, n=6, Glc beta1->3,4 Glc) [cytosol]

28. Glucan transport via ATP transporter
   ATP [cytosol] + H2O [cytosol] + Beta-1,3/1,4-glucan (Barley, n=4, Glc beta1->3,4 Glc) [extracellular space] → ADP [cytosol] + H+ [cytosol] + Phosphate [cytosol] + Beta-1,3/1,4-glucan (Barley, n=4, Glc beta1->3,4 Glc) [cytosol]

29. L glutamate transport via proton symport  reversible
   L-Glutamate [extracellular space] + H+ [extracellular space] ⇌ L-Glutamate [cytosol] + H+ [cytosol]
   Genes: WP_089217956.1 or WP_089217979.1

30. Na+/glutamate symport
   L-Glutamate [extracellular space] + Sodium [extracellular space] → L-Glutamate [cytosol] + Sodium [cytosol]
   Genes: WP_089217979.1

31. Glycine betaine transport via proton symport, reversible
   Glycine betaine [extracellular space] + H+ [extracellular space] ⇌ Glycine betaine [cytosol] + H+ [cytosol]

32. Hexadecanoate transport via proton symport
   H+ [periplasm] + Hexadecanoate (n-C16:0) [periplasm] → H+ [cytosol] + Hexadecanoate (n-C16:0) [cytosol]
   Genes: WP_089218735.1

33. Hexanesulfonate transport via ABC system
   ATP [cytosol] + H2O [cytosol] + Hexanesulfonate [extracellular space] → ADP [cytosol] + H+ [cytosol] + Phosphate [cytosol] + Hexanesulfonate [cytosol]

34. L histidine reversible transport via proton symport
   H+ [extracellular space] + L-Histidine [extracellular space] ⇌ H+ [cytosol] + L-Histidine [cytosol]
   Genes: WP_089218517.1

35. Potassium ABC transporter, EC 3.6.3.12
   ATP [cytosol] + H2O [cytosol] + Potassium [extracellular space] → ADP [cytosol] + H+ [cytosol] + Potassium [cytosol] + Phosphate [cytosol]
   Genes: WP_089219231.1 and WP_089219232.1 and WP_089219233.1

36. Laminoribiose transport via ABC-transporter
   ATP [cytosol] + H2O [cytosol] + Laminaribiose [extracellular space] → ADP [cytosol] + H+ [cytosol] + Phosphate [cytosol] + Laminaribiose [cytosol]

37. MALTHPabc
   ATP [cytosol] + H2O [cytosol] + Maltoheptaose [extracellular space] → ADP [cytosol] + H+ [cytosol] + Maltoheptaose [cytosol] + Phosphate [cytosol]

38. Malate transport via diffusion (periplasm to cytosol)
   H+ [periplasm] + L-Malate [periplasm] ⇌ H+ [cytosol] + L-Malate [cytosol]

39. Magnesium transport in/out via permease (no H+)
   Magnesium [extracellular space] → Magnesium [cytosol]
   Genes: WP_089218350.1 or WP_089219467.1

40. Sodium proton antiporter (H:NA is 2)
   Sodium [cytosol] + 2 H+ [extracellular space] → 2 H+ [cytosol] + Sodium [extracellular space]
   Genes: WP_089220033.1

41. Nitrate transport in via proton symport
   H+ [extracellular space] + Nitrate [extracellular space] → H+ [cytosol] + Nitrate [cytosol]
   Genes: WP_089220147.1

42. O-antigen unit (O5) translocase
   H+ [periplasm] + Undecaprenyl diphosphate galactose-rhamnose-mannose-abequose-acetyl [cytosol] → H+ [cytosol] + Undecaprenyl diphosphate galactose-rhamnose-mannose-abequose-acetyl [periplasm]

43. O-antigen unit (O5) translocase
   Undecaprenyl diphosphate galactose-rhamnose-mannose-abequose-acetyl [periplasm] → Undecaprenyl diphosphate galactose-rhamnose-mannose-abequose-acetyl [extracellular space]

44. Pdima translocase
   Phthiocerol dimycocerosate A (Mtb) [cytosol] → Phthiocerol dimycocerosate A (Mtb) [extracellular space]

45. L phenylalanine reversible transport via proton symport
   H+ [extracellular space] + L-Phenylalanine [extracellular space] ⇌ H+ [cytosol] + L-Phenylalanine [cytosol]
   Genes: WP_089218517.1

46. Phosphate transport via ABC system, EC 3.6.3.27
   ATP [cytosol] + H2O [cytosol] + Phosphate [extracellular space] → ADP [cytosol] + H+ [cytosol] + 2 Phosphate [cytosol]
   Genes: WP_089217695.1 or (WP_089217692.1 and WP_089217693.1 and WP_089217694.1 and WP_089217695.1)

47. SKMt2
   H+ [extracellular space] + Shikimate [extracellular space] ⇌ H+ [cytosol] + Shikimate [cytosol]
   Genes: WP_089217980.1

48. Spermidine transport in via proton symport
   H+ [periplasm] + Spermidine [periplasm] → H+ [cytosol] + Spermidine [cytosol]

49. Sulfur diffusion
   Sulfur [extracellular space] ⇌ Sulfur [cytosol]
   Genes: none (spontaneous)

50. Thymine transport inout via proton symport
   H+ [extracellular space] + Thymine [extracellular space] ⇌ H+ [cytosol] + Thymine [cytosol]

51. L tryptophan reversible transport via proton symport
   H+ [extracellular space] + L-Tryptophan [extracellular space] ⇌ H+ [cytosol] + L-Tryptophan [cytosol]
   Genes: WP_089218517.1

52. L tyrosine reversible transport via proton symport
   H+ [extracellular space] + L-Tyrosine [extracellular space] ⇌ H+ [cytosol] + L-Tyrosine [cytosol]
   Genes: WP_089218517.1

53. Copper transport via ABC system, EC 3.6.3.4
   ATP [cytosol] + H2O [cytosol] + Cu2+ [extracellular space] → ADP [cytosol] + Cu2+ [cytosol] + H+ [cytosol] + Phosphate [cytosol]
   Genes: WP_089220902.1

54. Copper export via ATPase, EC 3.6.3.4
   ATP [cytosol] + Cu2+ [cytosol] + H2O [cytosol] → ADP [cytosol] + H+ [cytosol] + Phosphate [cytosol] + Cu2+ [extracellular space]
   Genes: WP_089217843.1 or WP_089217998.1 or WP_089220902.1

Genes: WP_089218574.1, WP_089219129.1, WP_089220057.1, WP_089218287.1, WP_089217979.1, WP_089218517.1, WP_089221277.1, WP_089219467.1, WP_089220902.1, WP_089217843.1, WP_089217998.1, WP_089217653.1, WP_089219137.1, WP_089220000.1, WP_089218096.1, WP_089217922.1, WP_089218681.1, WP_089217956.1, WP_089218735.1, WP_089219231.1, WP_089219232.1, WP_089219233.1, WP_089218350.1, WP_089220033.1, WP_089220147.1, WP_089217695.1, WP_089217692.1, WP_089217693.1, WP_089217694.1, WP_089217980.1